(S)-3-hydroxy-3-methylglutaryl-CoA degradation in Sagittarius serpentarius

Class: Metabolic intermediate metabolism. Proteins placed by automatic annotation (unreviewed entries).

Sub-pathway: acetoacetate from (S)-3-hydroxy-3-methylglutaryl-CoA
Step 1 of 1: hydroxymethylglutaryl-CoA lyase (EC 4.1.3.4). Genes: Hmgcll1 (SAGSER_R11322, A0A7L2H6B8), Hmgcl (SAGSER_R05780, A0A7L2HWE3)
  (3S)-3-hydroxy-3-methylglutaryl-CoA = acetoacetate + acetyl-CoA [RHEA:24404]
